EMBL GEMs Lyngbya confervoides BDU141951: Threonine and Lysine Metabolism
Organism: Lyngbya confervoides BDU141951
14 reactions and 21 genes.
The model file names no subsystems; reactions are grouped by the subsystem or pathway that their identifiers have in BiGG, VMH, KEGG or MetaCyc, so a group may be only a fragment of its pathway.

1. Aspartate kinase, EC 2.7.2.4
   L-Aspartate + ATP ⇌ 4-Phospho-L-aspartate + ADP  (cytosol)
   Genes: WP_039729349.1

2. Aspartate-semialdehyde dehydrogenase, EC 1.2.1.11
   L-Aspartate 4-semialdehyde + Nicotinamide adenine dinucleotide phosphate + Phosphate ⇌ 4-Phospho-L-aspartate + H+ + Nicotinamide adenine dinucleotide phosphate - reduced  (cytosol)
   Genes: WP_039722563.1

3. L-allo-threonine dehydrogenase, EC 1.1.1.381
   L-Allo-threonine + Nicotinamide adenine dinucleotide phosphate ⇌ L-2-Amino-3-oxobutanoate + H+ + Nicotinamide adenine dinucleotide phosphate - reduced  (cytosol)
   Genes: WP_039723445.1 or WP_039726825.1

4. Homoserine dehydrogenase (NADPH), EC 1.1.1.3
   L-Homoserine + Nicotinamide adenine dinucleotide phosphate ⇌ L-Aspartate 4-semialdehyde + H+ + Nicotinamide adenine dinucleotide phosphate - reduced  (cytosol)
   Genes: WP_039730531.1

5. Dihydrodipicolinate synthase
   L-Aspartate 4-semialdehyde + Pyruvate → 2,3-Dihydrodipicolinate + H+ + 2 H2O  (cytosol)
   Genes: WP_039723228.1 or WP_039725709.1

6. Dihydrodipicolinate reductase (NADPH), EC 1.3.1.26
   2,3-Dihydrodipicolinate + H+ + Nicotinamide adenine dinucleotide phosphate - reduced → Nicotinamide adenine dinucleotide phosphate + 2,3,4,5-Tetrahydrodipicolinate  (cytosol)
   Genes: WP_039729091.1

7. Tetrahydrodipicolinate succinylase, EC 2.3.1.117
   H2O + Succinyl-CoA + 2,3,4,5-Tetrahydrodipicolinate → Coenzyme A + N-Succinyl-2-L-amino-6-oxoheptanedioate  (cytosol)
   Genes: WP_039723028.1 or WP_039730627.1

8. Succinyldiaminopimelate transaminase, EC 2.6.1.17
   2-Oxoglutarate + N-Succinyl-LL-2,6-diaminoheptanedioate ⇌ L-Glutamate + N-Succinyl-2-L-amino-6-oxoheptanedioate  (cytosol)
   Genes: WP_039725470.1 or WP_039726051.1

9. Homoserine kinase, EC 2.7.1.39
   ATP + L-Homoserine → ADP + H+ + O-Phospho-L-homoserine  (cytosol)
   Genes: WP_039722895.1 or WP_039727348.1

10. Threonine synthase, EC 4.2.3.1
   H2O + O-Phospho-L-homoserine → Phosphate + L-Threonine  (cytosol)
   Genes: WP_039723656.1 or WP_039727481.1

11. Succinyl-diaminopimelate desuccinylase, EC 3.5.1.18
   H2O + N-Succinyl-LL-2,6-diaminoheptanedioate → LL-2,6-Diaminoheptanedioate + Succinate  (cytosol)
   Genes: WP_039730623.1

12. Diaminopimelate epimerase, EC 5.1.1.7
   LL-2,6-Diaminoheptanedioate ⇌ Meso-2,6-Diaminoheptanedioate  (cytosol)
   Genes: WP_039722695.1 or WP_039725245.1

13. Diaminopimelate decarboxylase, EC 4.1.1.20
   Meso-2,6-Diaminoheptanedioate + H+ → CO2 + L-Lysine  (cytosol)
   Genes: WP_039726504.1

14. Lysine decarboxylase, EC 4.1.1.18
   H+ + L-Lysine → 1,5-Diaminopentane + CO2  (cytosol)
   Genes: WP_039726951.1